Organism: Triticum urartu
Source: WheataCyc enzyme list, placed on PMN pathways by enzyme name (computationally predicted pathway/genome database)

Steps:
1. citrate + coenzyme A + ATP => oxaloacetate + acetyl-CoA + phosphate + ADP (EC 2.3.3.8)
   enzyme: ATP-citrate synthase, encoded by TuG1812G0600000436.01, TuG1812G0400001544.01, TuG1812G0700004435.01, TuG1812S0000140700.01, TuG1812S0002813100.01, TuG1812G0300002489.01

Genes (6): TuG1812G0600000436.01, TuG1812G0400001544.01, TuG1812G0700004435.01, TuG1812S0000140700.01, TuG1812S0002813100.01, TuG1812G0300002489.01

The pathway described above is: acetyl-CoA biosynthesis III (from citrate)

Identifier: PWY-5172
Pathway class: Acetyl-CoA Biosynthesis
Part of: superpathway of acetyl-CoA biosynthesis
Evidence in the reference record: computational

Summary (from the reference record of this pathway):
Acetyl-CoA is a central metabolite that plays important roles in many aspects of metabolism. In plants, like in animals, mitochondrial acetyl-CoA feeds into the TCA cycle for the generation of energy and reducing power. In the plastid, acetyl-CoA serves as a substrate for de novo fatty acid biosynthesis. In the plant cell cytosol, acetyl-CoA, its derivative malonyl-CoA to be precise, is a precursor for the synthesis of very long chain fatty acids and many secondary metabolites including flavonoids and terpenoids. The distinct pools of acetyl-CoA are generated via different biosynthetic routes in plants. The mitochondrial and plastid acetyl-CoA pools are derived from pyruvate by pyruvate dehydrogenase complex (see pathway pyruvate decarboxylation to acetyl CoA), whereas, the cytosolic pool is derived from citrate and ATP, catalyzed by ATP-citrate lyase. Besides plants, the pathway for acetyl-CoA biosynthesis from cirate, illustrated here, also occurs in vertebrates. In vertebrates, de novo fatty acid biosynthesis and cholesterol genesis are cytosolic processes. The acetyl-CoA synthesized from citrate in the cytosol feeds into these processes.
